Sulfur Metabolism (SMP0422893)

Organism: Prevotella loescheii DSM 19665 = JCM 12249 = ATCC 15930
Category: Metabolite Pathway / Metabolic
Propagated by homology from SMP0000939

Description
The sulfur metabolism pathway starts in three possible ways. The first is the uptake of sulfate through an active transport reaction via a sulfate transport system containing an ATP-binding protein which hydrolyses ATP. Sulfate is converted by the sulfate adenylyltransferase enzymatic complex to adenosine phosphosulfate through the addition of adenine from a molecule of ATP, along with one phosphate group. Adenosine phosphosulfate is further converted to phoaphoadenosine phosphosulfate through an ATP hydrolysis and dehydrogenation reaction by the adenylyl-sulfate kinase. Phoaphoadenosine phosphosulfate is finally dehydrogenated and converted to sulfite by phosphoadenosine phosphosulfate reductase. This reaction requires magnesium, and adenosine 3',5'-diphosphate is the bi-product. A thioredoxin is also oxidized. Sulfite can also be produced from the dehydrogenation of cyanide along with the conversion of thiosulfate to thiocyanate by the thiosulfate sulfurtransferase enzymatic complex. Sulfite next undergoes a series of reactions that lead to the production of pyruvic acid, which is a precursor for pathways such as gluconeogenesis. The first reaction in this series is the conversion of sulfite to hydrogen sulfide through hygrogenation and the deoxygenation of sulfite to form a water molecule. The reaction is catalyzed by the sulfite reductase [NADPH] flavoprotein alpha and beta components. Siroheme, 4Fe-4S, flavin mononucleotide, and FAD function as cofactors or prosthetic groups. Hydrogen sulfide next undergoes dehydrogenation in a reversible reaction to form L-Cysteine and acetic acid, via the cysteine synthase complex and the coenzyme pyridoxal 5'-phosphate. L-Cysteine is dehydrogenated and converted to 2-aminoacrylic acid (a bronsted acid) and hydrogen sulfide(which may be reused) by a larger enzymatic complex composed of cysteine synthase A/B, protein malY, cystathionine-β-lyase, and tryptophanase, along with the coenzyme pyridoxal 5'-phosphate. 2-aminoacrylic acid isomerizes to 2-iminopropanoate, which along with a water molecule and a hydrogen ion is lastly converted to pyruvic acid and ammonium in a spontaneous fashion. The second possible initial starting point for sulfur metabolism is the import of taurine(an alternate sulfur source) into the cytoplasm via the taurine ABC transporter complex. Taurine, oxoglutaric acid, and oxygen are converted to sulfite by the alpha-ketoglutarate-dependent taurine dioxygenase. Carbon dioxide, succinic acid, and aminoacetaldehyde are bi-products of this reaction. Sulfite next enters pyruvic acid synthesis as already described. The third variant of sulfur metabolism starts with the import of an alkyl sulfate into the cytoplasm via an aliphatic sulfonate ABC transporter complex which hydrolyses ATP. The alkyl sulfate is dehydrogenated and along with oxygen is converted to sulfite and an aldehyde by the FMNH2-dependent alkanesulfonate monooxygenase enzyme. Water and flavin mononucleotide(which is used in a subsequent reaction as a prosthetic group) are also produced. Sulfite is next converted to pyruvic acid by the process already described.

Compounds and other labels in the diagram
2-Aminoacrylic acid; 2-iminopropanoate; 4Fe-4S; Acetic acid; Adenosine 3',5'-diphosphate; Adenosine phosphosulfate; alkylsulfonate; Aminoacetaldehyde; Ammonium; an aldehyde; Cyanide; FAD; Flavin Mononucleotide; FMNH2; Hydrogen sulfide; L-Cysteine; Magnesium; NADP; NADPH; O-Acetylserine; oxidized thioredoxin ; Oxoglutaric acid; Phosphoadenosine phosphosulfate; Pyridoxal 5'-phosphate; Pyruvic acid; reduced thioredoxin; Siroheme; Succinic acid; Sulfate; Sulfite; Taurine; Thiocyanate; Thiosulfate

Reactions among these elements
1. 2-Aminoacrylic acid => 2-iminopropanoate
2. 2-iminopropanoate + Water + Hydrogen Ion => Ammonium + Pyruvic acid